Fatty acid elongation in Mycolicibacterium senegalense
Subsystem of 451644.16 (emmamglass/ProbioticsAndWomensHealth), a genome-scale metabolic model of Mycolicibacterium senegalense. It holds 26 reactions and 62 genes.
The model file names no subsystems; reactions are grouped by the subsystem or pathway that their identifiers have in BiGG, VMH, KEGG or MetaCyc, so a group may be only a fragment of its pathway.
Gene identifiers with a prefix, such as myv:G155_23055, appear to be sequence matches in KEGG and can belong to other species.

1. 3-ketoacyl-CoA thiolase (rxn19982_c), EC 2.3.1.16
   3-Oxododecanoyl-CoA + CoA <-> Decanoyl-CoA + Acetyl-CoA  (cytosol)
   Genes: myv:G155_23055 or myv:G155_20710 or mthn:4412656_01426 or mft:XA26_28200 or myv:G155_20900 or myv:G155_22575

2. Acetyl-Coa C-Acyltransferase, Putative / 3-Ketoacyl-Coa Thiolase, Putative (rxn19980_c), EC 2.3.1.16, 2.3.1.9
   Butyryl-CoA + Acetyl-CoA <-> 3-Oxohexanoyl-CoA + CoA  (cytosol)
   Genes: myv:G155_23055 or mft:XA26_03210 or abf:AMK58_22500 or mft:XA26_33610 or mit:OCO_28360 or sjp:SJA_C1-02090 or myv:G155_20710 or myv:G155_04795 or myv:G155_10630 or mft:XA26_11250 or myv:G155_26180 or mrh:MycrhN_5191 or ntp:CRH09_19100 or mft:XA26_43300 or myv:G155_24470 or fre:Franean1_3389 or mthn:4412656_01426 or axn:AX27061_0112 or myv:G155_26270 or msg:MSMEI_2182 or reh:H16_A2148 or myv:G155_22965 or mft:XA26_28200 or myv:G155_20900 or loki:Lokiarch_21030 or myv:G155_22575

3. 3-Hydroxyacyl-Coa Dehydrogenase (C6:0) (rxn34734_c), EC 1.1.1.211, 1.1.1.35
   NADH + H+ + 3-Oxohexanoyl-CoA <-> NAD + (S)-Hydroxyhexanoyl-CoA  (cytosol)
   Genes: myv:G155_05695 or cbw:RR42_s3042

4. Enoyl-Coa Hydratase (C6:0) (rxn34728_c), EC 4.2.1.-, 4.2.1.17, 4.2.1.74
   (S)-Hydroxyhexanoyl-CoA <-> (2E)-Hexenoyl-CoA + H2O  (cytosol)
   Genes: myv:G155_14235 or myv:G155_24180 or myv:G155_20175 or mft:XA26_20470 or myv:G155_12375 or myv:G155_28395 or myv:G155_07005 or myv:G155_26220 or myv:G155_20775 or myv:G155_11180 or myv:G155_08930 or myv:G155_04835 or dih:G7047_23800 or myv:G155_24340 or mft:XA26_42660 or dex:HWD60_13890 or myv:G155_22525 or mft:XA26_47150 or myv:G155_04975 or mmae:MMARE11_45860 or myv:G155_22980 or amyb:BKN51_03570 or myv:G155_06205 or mft:XA26_14020 or myv:G155_10745 or sdf:ACG33_12435 or myv:G155_06780 or myv:G155_05695 or mcht:MCHIJ_42380 or mrh:MycrhN_6191 or myv:G155_19550 or mdx:BTO20_24205

5. Trans-Hex-2-Enoyl-Coa Reductase (rxn32210_c), EC 1.3.1.38, 1.3.1.8
   NADPH + H+ + (2E)-Hexenoyl-CoA <-> NADP + Hexanoyl-CoA  (cytosol)
   Genes: laq:GLA29479_948

6. Acetyl-Coa C-Acyltransferase, Putative / 3-Ketoacyl-Coa Thiolase, Putative (rxn19989_c), EC 2.3.1.16
   Hexanoyl-CoA + Acetyl-CoA <-> 3-Oxooctanoyl-CoA + CoA  (cytosol)
   Genes: myv:G155_23055 or myv:G155_20710 or mthn:4412656_01426 or mft:XA26_28200 or myv:G155_20900 or myv:G155_22575

7. 3-Hydroxyacyl-Coa Dehydrogenase (C8:0) (rxn34735_c), EC 1.1.1.211, 1.1.1.35
   NADH + H+ + 3-Oxooctanoyl-CoA <-> NAD + (S)-Hydroxyoctanoyl-CoA  (cytosol)
   Genes: myv:G155_05695 or cbw:RR42_s3042

8. Enoyl-Coa Hydratase (C8:0) (rxn34729_c), EC 4.2.1.17, 4.2.1.74
   (S)-Hydroxyoctanoyl-CoA <-> (2E)-Octenoyl-CoA + H2O  (cytosol)
   Genes: myv:G155_14235 or myv:G155_24180 or myv:G155_20175 or mft:XA26_20470 or myv:G155_12375 or myv:G155_28395 or myv:G155_07005 or myv:G155_26220 or myv:G155_20775 or myv:G155_11180 or myv:G155_08930 or myv:G155_04835 or dih:G7047_23800 or myv:G155_24340 or mft:XA26_42660 or dex:HWD60_13890 or myv:G155_22525 or mft:XA26_47150 or myv:G155_04975 or mmae:MMARE11_45860 or myv:G155_22980 or amyb:BKN51_03570 or myv:G155_06205 or mft:XA26_14020 or myv:G155_10745 or sdf:ACG33_12435 or myv:G155_06780 or myv:G155_05695 or mcht:MCHIJ_42380 or mrh:MycrhN_6191 or myv:G155_19550 or mdx:BTO20_24205

9. Trans-Oct-2-Enoyl-Coa Reductase (rxn33327_c), EC 1.3.1.38, 1.3.1.8
   NADPH + H+ + (2E)-Octenoyl-CoA <-> NADP + Octanoyl-CoA  (cytosol)
   Genes: laq:GLA29479_948

10. 3-ketoacyl-CoA thiolase (rxn19988_c), EC 2.3.1.16
   3-Oxodecanoyl-CoA + CoA <-> Octanoyl-CoA + Acetyl-CoA  (cytosol)
   Genes: myv:G155_23055 or myv:G155_20710 or mthn:4412656_01426 or mft:XA26_28200 or myv:G155_20900 or myv:G155_22575

11. 3-ketoacyl-CoA thiolase (rxn19979_c), EC 2.3.1.155, 2.3.1.16
   3-Oxopalmitoyl-CoA + CoA <-> Myristoyl-CoA + Acetyl-CoA  (cytosol)
   Genes: myv:G155_23055 or myv:G155_20710 or mthn:4412656_01426 or mft:XA26_28200 or myv:G155_20900 or myv:G155_22575

12. 3-ketoacyl-CoA thiolase (rxn19986_c), EC 2.3.1.16
   3-Oxotetradecanoyl-CoA + CoA <-> Lauroyl-CoA + Acetyl-CoA  (cytosol)
   Genes: myv:G155_23055 or myv:G155_20710 or mthn:4412656_01426 or mft:XA26_28200 or myv:G155_20900 or myv:G155_22575

13. NADPH-dependent trans-2-enoyl-CoA reductase (rxn38811_c), EC 1.3.1.38, 1.3.1.8
   NADP + Lauroyl-CoA <-> NADPH + H+ + (2E)-Dodecenoyl-CoA  (cytosol)
   Genes: laq:GLA29479_948

14. Enoyl-Coa Hydratase (C12:0) (rxn34731_c), EC 4.2.1.17, 4.2.1.74
   (S)-3-Hydroxydodecanoyl-CoA <-> (2E)-Dodecenoyl-CoA + H2O  (cytosol)
   Genes: myv:G155_14235 or myv:G155_24180 or myv:G155_20175 or mft:XA26_20470 or myv:G155_12375 or myv:G155_28395 or myv:G155_07005 or myv:G155_26220 or myv:G155_20775 or myv:G155_11180 or myv:G155_08930 or myv:G155_04835 or dih:G7047_23800 or myv:G155_24340 or mft:XA26_42660 or dex:HWD60_13890 or myv:G155_22525 or mft:XA26_47150 or myv:G155_04975 or mmae:MMARE11_45860 or myv:G155_22980 or amyb:BKN51_03570 or myv:G155_06205 or mft:XA26_14020 or myv:G155_10745 or sdf:ACG33_12435 or myv:G155_06780 or myv:G155_05695 or mcht:MCHIJ_42380 or mrh:MycrhN_6191 or myv:G155_19550 or mdx:BTO20_24205

15. Trans-Tetradec-2-Enoyl-Coa Reductase (rxn32850_c), EC 1.3.1.38, 1.3.1.8
   NADPH + H+ + (2E)-Tetradecenoyl-CoA <-> NADP + Myristoyl-CoA  (cytosol)
   Genes: laq:GLA29479_948

16. Trans-Dec-2-Enoyl-Coa Reductase (rxn32093_c), EC 1.3.1.38, 1.3.1.8
   NADPH + H+ + (2E)-Decenoyl-CoA <-> NADP + Decanoyl-CoA  (cytosol)
   Genes: laq:GLA29479_948

17. (3S)-3-Hydroxyacyl-CoA hydro-lyase (rxn06216_c), EC 4.2.1.-, 4.2.1.134, 4.2.1.17
   (S)-3-Hydroxyacyl-CoA <-> H2O + trans-2-Enoyl-CoA  (cytosol)
   Genes: dex:HWD60_13890

18. 3-Hydroxyacyl-Coa Dehydrogenase (C12:0) (rxn34737_c), EC 1.1.1.211, 1.1.1.35
   NADH + H+ + 3-Oxododecanoyl-CoA <-> NAD + (S)-3-Hydroxydodecanoyl-CoA  (cytosol)
   Genes: myv:G155_05695 or cbw:RR42_s3042

19. 3-Hydroxyacyl-Coa Dehydrogenase (C14:0) (rxn34738_c), EC 1.1.1.211, 1.1.1.35
   NADH + H+ + 3-Oxotetradecanoyl-CoA <-> NAD + (S)-3-Hydroxytetradecanoyl-CoA  (cytosol)
   Genes: myv:G155_05695 or cbw:RR42_s3042

20. Enoyl-Coa Hydratase (C14:0) (rxn34732_c), EC 4.2.1.17, 4.2.1.74
   (S)-3-Hydroxytetradecanoyl-CoA <-> (2E)-Tetradecenoyl-CoA + H2O  (cytosol)
   Genes: myv:G155_14235 or myv:G155_24180 or myv:G155_20175 or mft:XA26_20470 or myv:G155_12375 or myv:G155_28395 or myv:G155_07005 or myv:G155_26220 or myv:G155_20775 or myv:G155_11180 or myv:G155_08930 or myv:G155_04835 or dih:G7047_23800 or myv:G155_24340 or mft:XA26_42660 or dex:HWD60_13890 or myv:G155_22525 or mft:XA26_47150 or myv:G155_04975 or mmae:MMARE11_45860 or myv:G155_22980 or amyb:BKN51_03570 or myv:G155_06205 or mft:XA26_14020 or myv:G155_10745 or sdf:ACG33_12435 or myv:G155_06780 or myv:G155_05695 or mcht:MCHIJ_42380 or mrh:MycrhN_6191 or myv:G155_19550 or mdx:BTO20_24205

21. 3-Hydroxyacyl-Coa Dehydrogenase (C16:0) (rxn34739_c), EC 1.1.1.211, 1.1.1.35
   NADH + H+ + 3-Oxopalmitoyl-CoA <-> NAD + (S)-3-Hydroxyhexadecanoyl-CoA  (cytosol)
   Genes: myv:G155_05695 or cbw:RR42_s3042

22. Enoyl-Coa Hydratase (C16:0) (rxn34733_c), EC 4.2.1.17, 4.2.1.74
   (S)-3-Hydroxyhexadecanoyl-CoA <-> (2E)-Hexadecenoyl-CoA + H2O  (cytosol)
   Genes: myv:G155_14235 or myv:G155_24180 or myv:G155_20175 or mft:XA26_20470 or myv:G155_12375 or myv:G155_28395 or myv:G155_07005 or myv:G155_26220 or myv:G155_20775 or myv:G155_11180 or myv:G155_08930 or myv:G155_04835 or dih:G7047_23800 or myv:G155_24340 or mft:XA26_42660 or dex:HWD60_13890 or myv:G155_22525 or mft:XA26_47150 or myv:G155_04975 or mmae:MMARE11_45860 or myv:G155_22980 or amyb:BKN51_03570 or myv:G155_06205 or mft:XA26_14020 or myv:G155_10745 or sdf:ACG33_12435 or myv:G155_06780 or myv:G155_05695 or mcht:MCHIJ_42380 or mrh:MycrhN_6191 or myv:G155_19550 or mdx:BTO20_24205

23. Hexadecanoyl-Coa:Nadp+ Trans-2-Oxidoreductase; (rxn33082_c), EC 1.3.1.38, 1.3.1.8
   NADPH + H+ + (2E)-Hexadecenoyl-CoA <-> NADP + Palmitoyl-CoA  (cytosol)
   Genes: laq:GLA29479_948

24. Palmitoyl-Coa Deacylase (rxn20503_c), EC 3.1.2.2, 3.1.2.22
   H2O + Palmitoyl-CoA -> Palmitate + CoA + H+  (cytosol)
   Genes: ccro:CMC5_037330 or cmp:Cha6605_3522

25. 3-Hydroxyacyl-Coa Dehydrogenase (C10:0) (rxn34736_c), EC 1.1.1.211, 1.1.1.35
   NADH + H+ + 3-Oxodecanoyl-CoA <-> NAD + (S)-Hydroxydecanoyl-CoA  (cytosol)
   Genes: cbw:RR42_s3042

26. Enoyl-Coa Hydratase (C10:0) (rxn34730_c), EC 4.2.1.17, 4.2.1.74
   (S)-Hydroxydecanoyl-CoA <-> (2E)-Decenoyl-CoA + H2O  (cytosol)
   Genes: myv:G155_14235 or myv:G155_24180 or myv:G155_20175 or mft:XA26_20470 or myv:G155_12375 or myv:G155_28395 or myv:G155_07005 or myv:G155_26220 or myv:G155_20775 or myv:G155_11180 or myv:G155_08930 or myv:G155_04835 or dih:G7047_23800 or myv:G155_24340 or mft:XA26_42660 or dex:HWD60_13890 or myv:G155_22525 or mft:XA26_47150 or myv:G155_04975 or mmae:MMARE11_45860 or myv:G155_22980 or amyb:BKN51_03570 or myv:G155_06205 or mft:XA26_14020 or myv:G155_10745 or sdf:ACG33_12435 or myv:G155_06780 or myv:G155_05695 or mcht:MCHIJ_42380 or mrh:MycrhN_6191 or myv:G155_19550 or mdx:BTO20_24205